Regulon: AHYPO_001674 targets
Species: Amaranthus hypochondriacus
Database: PlantRegMap
Method: promoter scan with the factor's binding motif, no further support

Genes with the motif in their promoter (245):
AHYPO_000009, AHYPO_000044, AHYPO_000103, AHYPO_000484, AHYPO_000748, AHYPO_000808, AHYPO_000835, AHYPO_000860, AHYPO_000903, AHYPO_000979, AHYPO_001195, AHYPO_001281, AHYPO_001359, AHYPO_001652, AHYPO_001654, AHYPO_001726, AHYPO_001916, AHYPO_001987, AHYPO_002012, AHYPO_002165, AHYPO_002238, AHYPO_002296, AHYPO_002298, AHYPO_002303, AHYPO_002311,
AHYPO_002495, AHYPO_002528, AHYPO_002536, AHYPO_002640, AHYPO_002807, AHYPO_002841, AHYPO_003125, AHYPO_003194, AHYPO_003209, AHYPO_003562, AHYPO_003970, AHYPO_004545, AHYPO_004593, AHYPO_004601, AHYPO_004603, AHYPO_004642, AHYPO_004713, AHYPO_004968, AHYPO_005014, AHYPO_005018, AHYPO_005213, AHYPO_005463, AHYPO_005500, AHYPO_005779, AHYPO_005912,
AHYPO_005931, AHYPO_006024, AHYPO_006125, AHYPO_006151, AHYPO_006173, AHYPO_006233, AHYPO_006257, AHYPO_006305, AHYPO_006306, AHYPO_006338, AHYPO_006377, AHYPO_006443, AHYPO_006553, AHYPO_006567, AHYPO_006586, AHYPO_006659, AHYPO_006852, AHYPO_006899, AHYPO_006948, AHYPO_007107, AHYPO_007126, AHYPO_007178, AHYPO_007401, AHYPO_007472, AHYPO_007477,
AHYPO_007484, AHYPO_007599, AHYPO_007608, AHYPO_007671, AHYPO_008029, AHYPO_008108, AHYPO_008123, AHYPO_008205, AHYPO_008675, AHYPO_008696, AHYPO_008773, AHYPO_009036, AHYPO_009109, AHYPO_009153, AHYPO_009169, AHYPO_009189, AHYPO_009304, AHYPO_009315, AHYPO_009440, AHYPO_009669, AHYPO_009753, AHYPO_009793, AHYPO_010180, AHYPO_010207, AHYPO_010291,
AHYPO_010301, AHYPO_010304, AHYPO_010470, AHYPO_010536, AHYPO_010565, AHYPO_010747, AHYPO_010778, AHYPO_010841, AHYPO_010872, AHYPO_010902, AHYPO_010949, AHYPO_010996, AHYPO_011008, AHYPO_011259, AHYPO_011260, AHYPO_011313, AHYPO_011324, AHYPO_011375, AHYPO_011436, AHYPO_011499, AHYPO_011787, AHYPO_011948, AHYPO_012142, AHYPO_012298, AHYPO_012327,
AHYPO_012356, AHYPO_012403, AHYPO_012535, AHYPO_013086, AHYPO_013189, AHYPO_013192, AHYPO_013193, AHYPO_013231, AHYPO_013240, AHYPO_013251, AHYPO_013578, AHYPO_013613, AHYPO_013638, AHYPO_013852, AHYPO_013911, AHYPO_014013, AHYPO_014033, AHYPO_014238, AHYPO_014434, AHYPO_014475, AHYPO_014859, AHYPO_014880, AHYPO_014950, AHYPO_015091, AHYPO_015113,
AHYPO_015166, AHYPO_015307, AHYPO_015588, AHYPO_015622, AHYPO_015686, AHYPO_015774, AHYPO_015920, AHYPO_015939, AHYPO_015984, AHYPO_016068, AHYPO_016588, AHYPO_016652, AHYPO_016671, AHYPO_016704, AHYPO_016815, AHYPO_016928, AHYPO_016977, AHYPO_016983, AHYPO_017062, AHYPO_017075, AHYPO_017080, AHYPO_017109, AHYPO_017182, AHYPO_017228, AHYPO_017268,
AHYPO_017284, AHYPO_017303, AHYPO_017520, AHYPO_017561, AHYPO_017664, AHYPO_017717, AHYPO_017755, AHYPO_017864, AHYPO_017875, AHYPO_017987, AHYPO_018038, AHYPO_018115, AHYPO_018145, AHYPO_018221, AHYPO_018361, AHYPO_018403, AHYPO_018461, AHYPO_018471, AHYPO_018530, AHYPO_018576, AHYPO_018654, AHYPO_018662, AHYPO_018729, AHYPO_018747, AHYPO_018753,
AHYPO_018963, AHYPO_019059, AHYPO_019069, AHYPO_019117, AHYPO_019160, AHYPO_019257, AHYPO_019295, AHYPO_019403, AHYPO_019475, AHYPO_019530, AHYPO_019596, AHYPO_019620, AHYPO_019870, AHYPO_019980, AHYPO_020036, AHYPO_020047, AHYPO_020250, AHYPO_020544, AHYPO_020597, AHYPO_020691, AHYPO_020729, AHYPO_020886, AHYPO_020919, AHYPO_021017, AHYPO_021045,
AHYPO_021260, AHYPO_021276, AHYPO_021278, AHYPO_021284, AHYPO_021294, AHYPO_021379, AHYPO_021444, AHYPO_021467, AHYPO_021627, AHYPO_021651, AHYPO_021698, AHYPO_021773, AHYPO_022210, AHYPO_022387, AHYPO_022464, AHYPO_022528, AHYPO_022601, AHYPO_022684, AHYPO_022800, AHYPO_022878
